A KEGG organism pathway
Organism: Pectobacterium carotovorum subsp. carotovorum PCC21 (Prokaryotes > Bacteria > Enterobacteria > Pectobacterium)
The steps and any description are KEGG's general ones. This genome's genes are matched to them by orthology.

## Reaction sequence 1 (genes listed for only part of it)
1) L-Methionine => S-Adenosyl-L-methionine. Orthophosphate + Diphosphate + S-Adenosyl-L-methionine <=> ATP + L-Methionine + H2O (R00177, EC 2.5.1.6). Catalysed by S-adenosylmethionine synthetase: PCC21_036940.
2) S-Adenosyl-L-methionine => S-Adenosylmethioninamine. S-Adenosyl-L-methionine + H+ <=> S-Adenosylmethioninamine + CO2 (R00178, EC 4.1.1.50). Catalysed by S-adenosylmethionine decarboxylase: PCC21_031650.
3) S-Adenosylmethioninamine => 5'-Methylthioadenosine. S-Adenosylmethioninamine + Putrescine <=> 5'-Methylthioadenosine + Spermidine (R01920, EC 2.5.1.16). Catalysed by spermidine synthase: PCC21_031640.
4) 5'-Methylthioadenosine => 5-Methylthio-D-ribose. 5'-Methylthioadenosine + H2O <=> Adenine + 5-Methylthio-D-ribose (R01401, EC 3.2.2.9). Catalysed by adenosylhomocysteine nucleosidase: PCC21_031340.
5) 5-Methylthio-D-ribose => S-Methyl-5-thio-D-ribose 1-phosphate. ATP + 5-Methylthio-D-ribose <=> ADP + S-Methyl-5-thio-D-ribose 1-phosphate (R04143, EC 2.7.1.100). Catalysed by 5-methylthioribose kinase: PCC21_032940.
Alternative to steps 4-5: 5'-Methylthioadenosine => S-Methyl-5-thio-D-ribose 1-phosphate. 5'-Methylthioadenosine + Orthophosphate <=> Adenine + S-Methyl-5-thio-D-ribose 1-phosphate (R01402, EC 2.4.2.28). Catalysed by purine-nucleoside/S-methyl-5'-thioadenosine phosphorylase / adenosine deaminase: PCC21_031780.
6) S-Methyl-5-thio-D-ribose 1-phosphate <=> S-Methyl-5-thio-D-ribulose 1-phosphate (R04420, EC 5.3.1.23). Catalysed by methylthioribose-1-phosphate isomerase: PCC21_032950.
7) S-Methyl-5-thio-D-ribulose 1-phosphate => 2,3-Diketo-5-methylthiopentyl-1-phosphate. S-Methyl-5-thio-D-ribulose 1-phosphate <=> 2,3-Diketo-5-methylthiopentyl-1-phosphate + H2O (R07392, EC 4.2.1.109). Catalysed by methylthioribulose-1-phosphate dehydratase: PCC21_033060.
8) 2,3-Diketo-5-methylthiopentyl-1-phosphate => 2-Hydroxy-3-keto-5-methylthiopentenyl-1-phosphate. Reaction R07393. No gene is listed for this step.
9) 2-Hydroxy-3-keto-5-methylthiopentenyl-1-phosphate => 1,2-Dihydroxy-5-(methylthio)pent-1-en-3-one. Reaction R07394. No gene is listed for this step.
Alternative to steps 8-9: 2,3-Diketo-5-methylthiopentyl-1-phosphate => 1,2-Dihydroxy-5-(methylthio)pent-1-en-3-one. 2,3-Diketo-5-methylthiopentyl-1-phosphate + H2O <=> 1,2-Dihydroxy-5-(methylthio)pent-1-en-3-one + Orthophosphate (R07395, EC 3.1.3.77). Catalysed by enolase-phosphatase E1: PCC21_033050.
10) 1,2-Dihydroxy-5-(methylthio)pent-1-en-3-one => 4-Methylthio-2-oxobutanoic acid. 1,2-Dihydroxy-5-(methylthio)pent-1-en-3-one + Oxygen <=> 4-Methylthio-2-oxobutanoic acid + Formate (R07364, EC 1.13.11.54). Catalysed by 1,2-dihydroxy-3-keto-5-methylthiopentene dioxygenase: PCC21_027930, PCC21_033040.
11) 4-Methylthio-2-oxobutanoic acid => L-Methionine. 4-Methylthio-2-oxobutanoic acid + L-Glutamate <=> L-Methionine + 2-Oxoglutarate (R07396, EC 2.6.1.57). Catalysed by aromatic-amino-acid transaminase: PCC21_034940.

## Reaction sequence 2 (genes listed for only part of it)
1) L-Aspartate => 4-Phospho-L-aspartate. ATP + L-Aspartate <=> ADP + 4-Phospho-L-aspartate (R00480, EC 2.7.2.4). Catalysed by aspartate kinase: PCC21_037580; bifunctional aspartokinase / homoserine dehydrogenase 1: PCC21_036640; bifunctional aspartokinase / homoserine dehydrogenase 2: PCC21_040340.
2) 4-Phospho-L-aspartate => L-Aspartate 4-semialdehyde. L-Aspartate 4-semialdehyde + Orthophosphate + NADP+ <=> 4-Phospho-L-aspartate + NADPH + H+ (R02291, EC 1.2.1.11). Catalysed by aspartate-semialdehyde dehydrogenase: PCC21_039320.
3) L-Aspartate 4-semialdehyde <=> L-Homoserine. L-Homoserine + NAD+ <=> L-Aspartate 4-semialdehyde + NADH + H+ (R01773, EC 1.1.1.3). Catalysed by bifunctional aspartokinase / homoserine dehydrogenase 1: PCC21_036640; bifunctional aspartokinase / homoserine dehydrogenase 2: PCC21_040340. Alternatively: L-Homoserine + NADP+ <=> L-Aspartate 4-semialdehyde + NADPH + H+ (R01775, EC 1.1.1.3). Catalysed by bifunctional aspartokinase / homoserine dehydrogenase 1: PCC21_036640; bifunctional aspartokinase / homoserine dehydrogenase 2: PCC21_040340.
4) L-Homoserine <=> O-Succinyl-L-homoserine. Succinyl-CoA + L-Homoserine <=> CoA + O-Succinyl-L-homoserine (R01777, EC 2.3.1.46). Catalysed by homoserine O-acetyltransferase/O-succinyltransferase: PCC21_003970; homoserine O-succinyltransferase/O-acetyltransferase: PCC21_037700.
5) O-Succinyl-L-homoserine => L-Cystathionine. O-Succinyl-L-homoserine + L-Cysteine <=> L-Cystathionine + Succinate (R03260, EC 2.5.1.48). Catalysed by cystathionine gamma-synthase: PCC21_040350.
6) From the product of step 3: L-Homoserine => O-Phospho-L-homoserine. ATP + L-Homoserine <=> ADP + O-Phospho-L-homoserine (R01771, EC 2.7.1.39). Catalysed by homoserine kinase: PCC21_036630.
7) O-Phospho-L-homoserine => L-Cystathionine. Reaction R13363. No gene is listed for this step.
8) L-Cystathionine => L-Homocysteine. L-Cystathionine + H2O <=> L-Homocysteine + Ammonia + Pyruvate (R01286, EC 4.4.1.13). Catalysed by cysteine-S-conjugate beta-lyase: PCC21_003560.
9) L-Homocysteine => L-Methionine. 5-Methyltetrahydrofolate + L-Homocysteine <=> Tetrahydrofolate + L-Methionine (R00946, EC 2.1.1.13). Catalysed by 5-methyltetrahydrofolate--homocysteine methyltransferase: PCC21_037650. Alternatively: 5-Methyltetrahydropteroyltri-L-glutamate + L-Homocysteine <=> Tetrahydropteroyltri-L-glutamate + L-Methionine (R04405, EC 2.1.1.14). Catalysed by 5-methyltetrahydropteroyltriglutamate--homocysteine methyltransferase: PCC21_001670, PCC21_014840.

## Reaction sequence 3
1) L-Serine <=> O-Acetyl-L-serine. L-Serine + Acetyl-CoA <=> O-Acetyl-L-serine + CoA (R00586, EC 2.3.1.30). Catalysed by serine O-acetyltransferase: PCC21_001630.
2) O-Acetyl-L-serine + Hydrogen sulfide => L-Cysteine. O-Acetyl-L-serine + Hydrogen sulfide <=> L-Cysteine + Acetate (R00897, EC 2.5.1.47). Catalysed by cysteine synthase: PCC21_007980, PCC21_010880.

## Reaction sequence 4 (genes listed for only part of it)
1) L-Methionine => S-Adenosyl-L-methionine. Reaction R00177 (PCC21_036940), as in step 1 of reaction sequence 1.
2) S-Adenosyl-L-methionine => S-Adenosyl-L-homocysteine. S-Adenosyl-L-methionine + DNA cytosine <=> S-Adenosyl-L-homocysteine + 5-Methylcytosine in DNA (R04858, EC 2.1.1.37). Catalysed by DNA (cytosine-5)-methyltransferase 1: PCC21_018610, PCC21_021690.
3) S-Adenosyl-L-homocysteine => L-Homocysteine. Reaction R00192. No gene is listed for this step.
4) L-Serine + L-Homocysteine => L-Cystathionine. L-Serine + L-Homocysteine <=> L-Cystathionine + H2O (R01290, EC 4.2.1.22). Catalysed by cystathionine beta-synthase: PCC21_038950.

## Reaction sequence 5 (genes listed for only part of it)
1) L-Methionine => S-Adenosyl-L-methionine. Reaction R00177 (PCC21_036940), as in step 1 of reaction sequence 1.
2) S-Adenosyl-L-methionine => S-Adenosyl-L-homocysteine. Reaction R10404. No gene is listed for this step.
3) S-Adenosyl-L-homocysteine => S-Ribosyl-L-homocysteine. S-Adenosyl-L-homocysteine + H2O <=> S-Ribosyl-L-homocysteine + Adenine (R00194, EC 3.2.2.9). Catalysed by adenosylhomocysteine nucleosidase: PCC21_031340.
4) S-Ribosyl-L-homocysteine => L-Homocysteine. S-Ribosyl-L-homocysteine <=> (S)-4,5-Dihydroxypentane-2,3-dione + L-Homocysteine (R01291, EC 4.4.1.21). Catalysed by S-ribosylhomocysteine lyase: PCC21_031950.
5) L-Homocysteine => L-Cystathionine. Reaction R10305. No gene is listed for this step.
6) L-Cystathionine <=> L-Cysteine. Reaction R01001. No gene is listed for this step.

## Further reactions
Methanethiol => L-Methionine. O-Acetyl-L-homoserine + Methanethiol <=> L-Methionine + Acetate (R00651, EC 2.5.1.49). Catalysed by O-acetylhomoserine (thiol)-lyase: PCC21_007280.
S-Adenosyl-L-methionine => N-Acyl-L-homoserine lactone + 5'-Methylthioadenosine. Acyl-[acyl-carrier protein] + S-Adenosyl-L-methionine <=> Acyl-carrier protein + 5'-Methylthioadenosine + N-Acyl-L-homoserine lactone (R08940, EC 2.3.1.184). Catalysed by acyl homoserine lactone synthase: PCC21_000940.
1,2-Dihydroxy-5-(methylthio)pent-1-en-3-one => 3-(Methylthio)propanoate. 1,2-Dihydroxy-5-(methylthio)pent-1-en-3-one + Oxygen <=> 3-(Methylthio)propanoate + Formate + CO (R07363, EC 1.13.11.53). Catalysed by 1,2-dihydroxy-3-keto-5-methylthiopentene dioxygenase: PCC21_027930, PCC21_033040.
L-Homocysteine => L-Methionine. S-Methyl-L-methionine + L-Homocysteine <=> 2 L-Methionine (R11063, EC 2.1.1.10). Catalysed by homocysteine S-methyltransferase: PCC21_015620.
L-Homoserine => O-Acetyl-L-homoserine. Acetyl-CoA + L-Homoserine <=> CoA + O-Acetyl-L-homoserine (R01776, EC 2.3.1.31). Catalysed by homoserine O-acetyltransferase/O-succinyltransferase: PCC21_003970; homoserine O-succinyltransferase/O-acetyltransferase: PCC21_037700.
O-Acetyl-L-homoserine => L-Homocysteine. O-Acetyl-L-homoserine + Hydrogen sulfide <=> L-Homocysteine + Acetate (R01287, EC 2.5.1.49). Catalysed by O-acetylhomoserine (thiol)-lyase: PCC21_007280.
O-Acetyl-L-homoserine => L-Homocysteine. O-Acetyl-L-homoserine + Thiosulfate + Thioredoxin + H+ <=> L-Homocysteine + Sulfite + Thioredoxin disulfide + Acetate (R02026). Catalysed by cystathionine gamma-synthase: PCC21_040350; O-acetylhomoserine (thiol)-lyase: PCC21_007280.
O-Acetyl-L-homoserine => L-Cystathionine. O-Acetyl-L-homoserine + L-Cysteine <=> L-Cystathionine + Acetate (R03217, EC 2.5.1.48). Catalysed by cystathionine gamma-synthase: PCC21_040350.
O-Succinyl-L-homoserine => 2-Oxobutanoate. O-Succinyl-L-homoserine + H2O <=> 2-Oxobutanoate + Succinate + Ammonia (R00999, EC 2.5.1.48). Catalysed by cystathionine gamma-synthase: PCC21_040350.
2-Oxobutanoate <=> (S)-2-Aminobutanoate. (S)-2-Aminobutanoate + 2-Oxoglutarate <=> 2-Oxobutanoate + L-Glutamate (R10991, EC 2.6.1.42). Catalysed by branched-chain amino acid aminotransferase: PCC21_027620, PCC21_040100.
(S)-2-Aminobutanoate => gamma-L-Glutamyl-L-2-aminobutyrate. ATP + L-Glutamate + (S)-2-Aminobutanoate <=> ADP + Orthophosphate + gamma-L-Glutamyl-L-2-aminobutyrate (R10993, EC 6.3.2.2). Catalysed by glutamate---cysteine ligase: PCC21_031960.
gamma-L-Glutamyl-L-2-aminobutyrate => Ophthalmate. ATP + gamma-L-Glutamyl-L-2-aminobutyrate + Glycine <=> ADP + Orthophosphate + Ophthalmate (R10994, EC 6.3.2.3). Catalysed by glutathione synthase: PCC21_036980.
O-Succinyl-L-homoserine => L-Homocysteine. O-Succinyl-L-homoserine + Hydrogen sulfide <=> L-Homocysteine + Succinate (R01288, EC 2.5.1.48). Catalysed by cystathionine gamma-synthase: PCC21_040350.
L-Cysteine <=> Pyruvate. L-Cysteine + H2O <=> Hydrogen sulfide + Pyruvate + Ammonia (R00782, EC 4.4.1.13). Catalysed by cysteine-S-conjugate beta-lyase: PCC21_003560.
3-Sulfino-L-alanine => 3-Sulfinylpyruvate. 3-Sulfino-L-alanine + 2-Oxoglutarate <=> 3-Sulfinylpyruvate + L-Glutamate (R02619, EC 2.6.1.1). Catalysed by aspartate aminotransferase: PCC21_017900.
Mercaptopyruvate => Pyruvate. Mercaptopyruvate + Thioredoxin <=> Hydrogen sulfide + Pyruvate + Thioredoxin disulfide (R03105, EC 2.8.1.2). Catalysed by thiosulfate/3-mercaptopyruvate sulfurtransferase: PCC21_030580.
L-Cysteine <=> Mercaptopyruvate. L-Cysteine + 2-Oxoglutarate <=> Mercaptopyruvate + Glutamate (R00896, EC 2.6.1.1). Catalysed by aspartate aminotransferase: PCC21_017900.
L-Cysteate <=> 3-Sulfopyruvate. L-Cysteate + 2-Oxoglutarate <=> 3-Sulfopyruvate + L-Glutamate (R02433, EC 2.6.1.1). Catalysed by aspartate aminotransferase: PCC21_017900.
L-Cysteine <=> D-Cysteine (R00903, EC 5.1.1.10). Catalysed by amino-acid racemase: PCC21_011950.
L-Cystine => Thiocysteine. L-Cystine + H2O <=> Pyruvate + Ammonia + Thiocysteine (R02408, EC 4.4.1.13). Catalysed by cysteine-S-conjugate beta-lyase: PCC21_003560.
L-Serine => Dehydroalanine. L-Serine <=> Dehydroalanine + H2O (R00590, EC 4.3.1.17). Catalysed by L-serine dehydratase: PCC21_019900, PCC21_029780.
O-Phospho-L-serine <=> 3-Phosphonooxypyruvate. O-Phospho-L-serine + 2-Oxoglutarate <=> 3-Phosphonooxypyruvate + L-Glutamate (R04173, EC 2.6.1.52). Catalysed by phosphoserine aminotransferase: PCC21_017390.
3-Phosphonooxypyruvate <=> 3-Phospho-D-glycerate. 3-Phospho-D-glycerate + NAD+ <=> 3-Phosphonooxypyruvate + NADH + H+ (R01513, EC 1.1.1.95). Catalysed by D-3-phosphoglycerate dehydrogenase / 2-oxoglutarate reductase: PCC21_027870, PCC21_036790.
O-Phospho-L-serine => L-Cysteine. O-Phospho-L-serine + Hydrogen sulfide <=> L-Cysteine + Orthophosphate (R07274, EC 2.5.1.47). Catalysed by cysteine synthase: PCC21_007980, PCC21_010880.
O-Acetyl-L-serine => S-Sulfo-L-cysteine. O-Acetyl-L-serine + Thiosulfate <=> S-Sulfo-L-cysteine + Acetate (R03132, EC 2.5.1.144). Catalysed by S-sulfo-L-cysteine synthase (O-acetyl-L-serine-dependent): PCC21_007900.
L-Methionine S-oxide => L-Methionine. L-Methionine + Thioredoxin disulfide + H2O <=> L-Methionine S-oxide + Thioredoxin (R02025, EC 1.8.4.14). Catalysed by L-methionine (R)-S-oxide reductase: PCC21_019120.
(2R)-3-Sulfolactate <=> 3-Sulfopyruvate. (2R)-3-Sulfolactate + NAD+ <=> 3-Sulfopyruvate + NADH + H+ (R07136, EC 1.1.1.37). Catalysed by malate dehydrogenase: PCC21_005780.

## Compounds on the reference map, across all species
S-Adenosyl-L-methionine; S-Adenosyl-L-homocysteine; Pyruvate; L-Alanine; L-Aspartate; Glutathione; Sulfate; L-Serine; L-Methionine; Sulfite; L-Cysteine; 2-Oxobutanoate; L-Homocysteine; 5'-Methylthioadenosine; 3-Phospho-D-glycerate; L-Homoserine; Hydrogen sulfide; Methanethiol; L-Aspartate 4-semialdehyde; L-Cystine; L-Cysteate; 3-Sulfino-L-alanine; D-Cysteine; Mercaptopyruvate; O-Acetyl-L-serine; O-Phospho-L-serine; O-Acetyl-L-homoserine; O-Succinyl-L-homoserine; S-Adenosylmethioninamine; 4-Methylthio-2-oxobutanoic acid; 1-Aminocyclopropane-1-carboxylate; L-Homocystine; Thiocysteine; Dehydroalanine; L-Cystathionine; (S)-2-Aminobutanoate; L-Methionine S-oxide; 4-Phospho-L-aspartate; 5-Methylthio-D-ribose; N-Formylmethionine; 3-Phosphonooxypyruvate; S-Inosyl-L-homocysteine; S-Ribosyl-L-homocysteine; S-Methyl-5-thio-D-ribose 1-phosphate; S-Methyl-5-thio-D-ribulose 1-phosphate; Nicotianamine; Aminoacyl-L-methionine; S-Glutathionyl-L-cysteine; 3-Sulfinylpyruvate; 3-Sulfopyruvate; 3-Mercaptolactate; S-Sulfo-L-cysteine; Ethylene; 3-(Methylthio)propanoate; Sulfur dioxide; 1-Deoxy-D-xylulose 5-phosphate; HSO3-; (S)-3-Sulfolactate; (2R)-3-Sulfolactate; 1,2-Dihydroxy-5-(methylthio)pent-1-en-3-one; 2,3-Diketo-5-methylthiopentyl-1-phosphate; 2-Hydroxy-3-keto-5-methylthiopentenyl-1-phosphate; N-Acyl-L-homoserine lactone; 5'-S-Methyl-5'-thioinosine; gamma-L-Glutamyl-L-2-aminobutyrate; Ophthalmate; S-Methyl-1-thio-D-xylulose 5-phosphate

The pathway described above: Cysteine and methionine metabolism - Pectobacterium carotovorum subsp. carotovorum PCC21
KEGG pathway pcc00270
Class: Metabolism > Amino acid metabolism

Cysteine and methionine are sulfur-containing amino acids. Cysteine is synthesized from serine through different pathways in different organism groups. In bacteria and plants, cysteine is converted from serine (via acetylserine) by transfer of hydrogen sulfide. In animals, methionine-derived homocysteine is used as sulfur source and its condensation product with serine (cystathionine) is converted to cysteine. Cysteine is metabolized to pyruvate in multiple routes. Methionine is an essential amino acid, which animals cannot synthesize. In bacteria and plants, methionine is synthesized from aspartate. S-Adenosylmethionine (SAM), synthesized from methionine and ATP, is a methyl group donor in many important transfer reactions including DNA methylation for regulation of gene expression. SAM may also be used to regenerate methionine in the methionine salvage pathway.

## Modules complete in this genome
Cysteine biosynthesis, serine => cysteine (M00021)
Methionine salvage pathway (M00034)
Methionine biosynthesis, aspartate => homoserine => methionine (M00017)

## Related pathways
Glycolysis / Gluconeogenesis; Alanine, aspartate and glutamate metabolism; Glycine, serine and threonine metabolism; Valine, leucine and isoleucine biosynthesis; Taurine and hypotaurine metabolism; Glutathione metabolism; Pyruvate metabolism; Propanoate metabolism; Pantothenate and CoA biosynthesis; Terpenoid backbone biosynthesis; Sulfur metabolism
